MapMan bin: Lipid metabolism > glycerolipid biosynthesis > phosphatidylcholine > CTP:phosphorylcholine cytidylyltransferase
Species: Trochodendron aralioides
Database: MapMan bin assignment (PLAZA 5.0)
Identifier: 5.2.5.3
Parent bin: Lipid metabolism > glycerolipid biosynthesis > phosphatidylcholine

Genes assigned to this bin (2):
- TAR369G0022
- TAR625G0320
